Organism: Enterococcus ratti. Proteins placed by automatic annotation (unreviewed entries).

Member: thymidylate synthase (EC 2.1.1.45). Genes: thyA (RV14_GL002360, A0A1L8WLB5)
  dUMP + (6R)-5,10-methylene-5,6,7,8-tetrahydrofolate = 7,8-dihydrofolate + dTMP [RHEA:12104]

Pathway: dTTP biosynthesis (pyrimidine metabolism) in Enterococcus ratti.
